Roseiflexus sp. RS-1
====================

Carbohydrate-active enzymes of this genome, by CAZy family (locus or protein name [GenBank protein]).
Taxonomy ID: 357808
Lineage: cellular organisms; Bacteria; Bacillati; Chloroflexota; Chloroflexia; Chloroflexales; Roseiflexineae; Roseiflexaceae; Roseiflexus; unclassified Roseiflexus
Glycoside Hydrolases (GH) in 53 proteins; GlycosylTransferases (GT) in 124 proteins; Carbohydrate Esterases (CE) in 7 proteins; Carbohydrate-Binding Modules (CBM) in 6 proteins

GH1 (2): RoseRS_2967 [ABQ91331.1]; RoseRS_3614 [ABQ91969.1]
GH2 (3): RoseRS_1576 [ABQ89968.1]; RoseRS_1740 [ABQ90130.1]; RoseRS_2714 [ABQ91087.1]
GH3 (1): RoseRS_3480 [ABQ91838.1]
GH4 (2): RoseRS_2891 [ABQ91259.1]; RoseRS_4113 [ABQ92457.1]
GH5 (1): RoseRS_0771 [ABQ89187.1]
GH13 (7): RoseRS_0014 [ABQ88457.1]; RoseRS_1485 [ABQ89880.1]; RoseRS_1712 [ABQ90102.1]; RoseRS_1931 [ABQ90320.1]; RoseRS_3310 [ABQ91671.1]; RoseRS_3722 [ABQ92076.1]; RoseRS_0138 [ABQ88576.1]
GH18 (1): RoseRS_0307 [ABQ88739.1]
GH20 (1): RoseRS_3616 [ABQ91971.1]
GH23 (1): RoseRS_2641 [ABQ91015.1]
GH29 (2): RoseRS_2814 [ABQ91185.1]; RoseRS_3943 [ABQ92295.1]
GH36 (2): RoseRS_1356 [ABQ89756.1]; RoseRS_1360 [ABQ89760.1]
GH38 (1): RoseRS_1434 [ABQ89832.1]
GH39 (12): RoseRS_0399 [ABQ88830.1]; RoseRS_0740 [ABQ89156.1]; RoseRS_0857 [ABQ89270.1]; RoseRS_1096 [ABQ89504.1]; RoseRS_2152 [ABQ90532.1]; RoseRS_2630 [ABQ91004.1]; RoseRS_2654 [ABQ91028.1]; RoseRS_3712 [ABQ92066.1]; RoseRS_3713 [ABQ92067.1]; RoseRS_3885 [ABQ92238.1]; RoseRS_3991 [ABQ92338.1]; RoseRS_4040 [ABQ92384.1]
GH51 (1): RoseRS_3514 [ABQ91872.1]
GH57 (2): RoseRS_3734 [ABQ92088.1]; RoseRS_4460 [ABQ92792.1]
GH73 (1): RoseRS_1705 [ABQ90095.1]
GH77 (2): RoseRS_1575 [ABQ89967.1]; RoseRS_3111 [ABQ91474.1]
GH78 (1): RoseRS_2735 [ABQ91107.1]
GH140 (1): RoseRS_1804 [ABQ90194.1]
GH172 (1): RoseRS_2835 [ABQ91204.1]
GH176 (1): RoseRS_3939 [ABQ92291.1]
GHnc (3): RoseRS_0285 [ABQ88717.1]; RoseRS_1426 [ABQ89824.1]; RoseRS_1828 [ABQ90217.1]
GT1 (1): RoseRS_0907 [ABQ89316.1]
GT2 (35): RoseRS_0386 [ABQ88817.1]; RoseRS_0466 [ABQ88891.1]; RoseRS_1130 [ABQ89537.1]; RoseRS_1291 [ABQ89695.1]; RoseRS_1414 [ABQ89814.1]; RoseRS_1415 [ABQ89815.1]; RoseRS_2341 [ABQ90720.1]; RoseRS_2373 [ABQ90751.1]; RoseRS_2378 [ABQ90756.1]; RoseRS_2382 [ABQ90760.1]; RoseRS_2383 [ABQ90761.1]; RoseRS_2949 [ABQ91314.1]; RoseRS_3242 [ABQ91603.1]; RoseRS_3414 [ABQ91772.1]; RoseRS_3682 [ABQ92037.1]; RoseRS_3761 [ABQ92115.1]; RoseRS_3768 [ABQ92122.1]; RoseRS_3870 [ABQ92223.1]; RoseRS_3901 [ABQ92254.1]; RoseRS_4073 [ABQ92417.1]; RoseRS_4081 [ABQ92425.1]; RoseRS_4085 [ABQ92429.1]; RoseRS_4087 [ABQ92431.1]; RoseRS_4088 [ABQ92432.1]; RoseRS_4222 [ABQ92565.1]; RoseRS_4230 [ABQ92573.1]; RoseRS_4234 [ABQ92577.1]; RoseRS_4265 [ABQ92608.1]; RoseRS_4415 [ABQ92748.1]; RoseRS_4437 [ABQ92769.1]; RoseRS_4447 [ABQ92779.1]; RoseRS_4518 [ABQ92849.1]; RoseRS_4605 [ABQ92936.1]; RoseRS_4606 [ABQ92937.1]; RoseRS_4607 [ABQ92938.1]
GT2+GT4 (2): RoseRS_3368 [ABQ91728.1]; RoseRS_4074 [ABQ92418.1]
GT2+GT4+GT4 (1): RoseRS_2677 [ABQ91051.1]
GT4 (61): RoseRS_0401 [ABQ88832.1]; RoseRS_0424 [ABQ88855.1]; RoseRS_0506 [ABQ88930.1]; RoseRS_0683 [ABQ89100.1]; RoseRS_0780 [ABQ89195.1]; RoseRS_0846 [ABQ89259.1]; RoseRS_0847 [ABQ89260.1]; RoseRS_0855 [ABQ89268.1]; RoseRS_1065 [ABQ89474.1]; RoseRS_1098 [ABQ89506.1]; RoseRS_1104 [ABQ89511.1]; RoseRS_1230 [ABQ89635.1]; RoseRS_1339 [ABQ89742.1]; RoseRS_1340 [ABQ89743.1]; RoseRS_1530 [ABQ89923.1]; RoseRS_1630 [ABQ90022.1]; RoseRS_1720 [ABQ90110.1]; RoseRS_2150 [ABQ90531.1]; RoseRS_2179 [ABQ90559.1]; RoseRS_2339 [ABQ90718.1]; RoseRS_2371 [ABQ90749.1]; RoseRS_2372 [ABQ90750.1]; RoseRS_2379 [ABQ90757.1]; RoseRS_2380 [ABQ90758.1]; RoseRS_2470 [ABQ90847.1]; RoseRS_2502 [ABQ90879.1]; RoseRS_2510 [ABQ90887.1]; RoseRS_2548 [ABQ90924.1]; RoseRS_2637 [ABQ91011.1]; RoseRS_2840 [ABQ91209.1]; RoseRS_2841 [ABQ91210.1]; RoseRS_2958 [ABQ91323.1]; RoseRS_3120 [ABQ91483.1]; RoseRS_3121 [ABQ91484.1]; RoseRS_3332 [ABQ91693.1]; RoseRS_3369 [ABQ91729.1]; RoseRS_3471 [ABQ91829.1]; RoseRS_3472 [ABQ91830.1]; RoseRS_3583 [ABQ91939.1]; RoseRS_3594 [ABQ91949.1]; RoseRS_3605 [ABQ91960.1]; RoseRS_3642 [ABQ91997.1]; RoseRS_3643 [ABQ91998.1]; RoseRS_4045 [ABQ92389.1]; RoseRS_4075 [ABQ92419.1]; RoseRS_4094 [ABQ92438.1]; RoseRS_4227 [ABQ92570.1]; RoseRS_4229 [ABQ92572.1]; RoseRS_4232 [ABQ92575.1]; RoseRS_4233 [ABQ92576.1]; RoseRS_4263 [ABQ92606.1]; RoseRS_4266 [ABQ92609.1]; RoseRS_4267 [ABQ92610.1]; RoseRS_4383 [ABQ92716.1]; RoseRS_4414 [ABQ92747.1]; RoseRS_4432 [ABQ92764.1]; RoseRS_4434 [ABQ92766.1]; RoseRS_4438 [ABQ92770.1]; RoseRS_4446 [ABQ92778.1]; RoseRS_4448 [ABQ92780.1]; RoseRS_4579 [ABQ92910.1]
GT5 (1): RoseRS_1081 [ABQ89489.1]
GT26 (1): RoseRS_1978 [ABQ90365.1]
GT28 (4): RoseRS_2020 [ABQ90406.1]; RoseRS_2527 [ABQ90904.1]; RoseRS_3786 [ABQ92140.1]; RoseRS_4132 [ABQ92476.1]
GT35 (1): RoseRS_4181 [ABQ92525.1]
GT51 (3): RoseRS_1948 [ABQ90336.1]; RoseRS_2871 [ABQ91239.1]; RoseRS_3627 [ABQ91982.1]
GT84+GH189+GH94 (1): RoseRS_2737 [ABQ91109.1]
GT87 (1): RoseRS_3867 [ABQ92220.1]
GT117 (1): RoseRS_0095 [ABQ88536.1]
GT119 (4): RoseRS_3785 [ABQ92139.1]; RoseRS_2349 [ABQ90728.1]; RoseRS_1306 [ABQ89710.1]; RoseRS_3844 [ABQ92198.1]
GT121 (1): RoseRS_2375 [ABQ90753.1]
GTnc (3): RoseRS_4264 [ABQ92607.1]; RoseRS_4436 [ABQ92768.1]; RoseRS_2676 [ABQ91050.1]
CE4 (2): RoseRS_0503 [ABQ88927.1]; RoseRS_4011 [ABQ92356.1]
CE7 (1): RoseRS_0796 [ABQ89210.1]
CE14 (4): RoseRS_0663 [ABQ89082.1]; RoseRS_3403 [ABQ91761.1]; RoseRS_3428 [ABQ91786.1]; RoseRS_3950 [ABQ92300.1]
CBM34+GH13+CBM20 (1): RoseRS_2452 [ABQ90829.1]
CBM48+GH13 (1): RoseRS_0827 [ABQ89241.1]
CBM50 (2): RoseRS_0425 [ABQ88856.1]; RoseRS_1662 [ABQ90054.1]
CBM63 (1): RoseRS_1550 [ABQ89942.1]